Organism: Proteiniphilum saccharofermentans M36, genome GCF_900095135.1 (Bacteroidota); 5 of 8 orthologous groups of one pathway present.

- PlsC, 1-acyl-sn-glycerol-3-phosphate acyltransferase (COG0204; EC 2.3.1.51): PSM36_RS00345 (WP_076928298.1, 436 aa), PSM36_RS03725 (WP_076928963.1, 180 aa), PSM36_RS10120 (WP_173823185.1, 243 aa), PSM36_RS13620 (WP_076931390.1, 1287 aa), PSM36_RS13905 (WP_076931437.1, 243 aa)
- CdsA, CDP-diglyceride synthetase (COG0575; EC 2.7.7.41): PSM36_RS10070 (WP_076930789.1, 278 aa)
- Cls, Phosphatidylserine/phosphatidylglycerophosphate/cardiolipin synthase (COG1502; EC 2.7.8.8): PSM36_RS03300 (WP_076928819.1, 476 aa), PSM36_RS08045 (WP_083710980.1, 257 aa)
- Psd, Phosphatidylserine decarboxylase (COG0688; EC 4.1.1.65): PSM36_RS02920 (WP_076928713.1, 226 aa)
- PgpB, Membrane-associated phospholipid phosphatase (COG0671; EC 3.1.3.27): PSM36_RS16390 (WP_076931825.1, 232 aa)
Not found in this genome: PlsB (COG2937), PgsA (COG0558), PgpA (COG1267)

Pathway or system: Phospholipid biosynthesis.
